Cysteine biosynthesis in Scandinavium goeteborgense CCUG 66741

Genome GCF_003935895.2 (Gammaproteobacteria); 7 of 8 orthologous groups present.

- CysN, Sulfate adenylyltransferase large subunit (COG2895; EC 2.7.7.4): A8O29_RS05045 (WP_125352076.1, 476 aa)
  sulfate + ATP + H(+) = adenosine 5'-phosphosulfate + diphosphate
- CysC, Adenylylsulfate kinase (COG0529; EC 2.7.1.25): A8O29_RS05050 (WP_125352074.1, 201 aa)
  adenosine 5'-phosphosulfate + ATP = 3'-phosphoadenylyl sulfate + ADP + H(+)
- CysH, Phosphoadenylyl sulfate (PAPS) reductase (COG0175; EC 1.8.4.8): A8O29_RS05025 (WP_125352081.1, 244 aa), A8O29_RS05040 (WP_110511412.1, 302 aa), A8O29_RS19920 (WP_174081403.1, 299 aa)
  [thioredoxin]-disulfide + sulfite + adenosine 3',5'-bisphosphate + 2 H(+) = [thioredoxin]-dithiol + 3'-phosphoadenylyl sulfate
- CysJ, Sulfite reductase alpha subunit (flavoprotein) (COG0369; EC 1.8.1.2): A8O29_RS05015 (WP_125352085.1, 601 aa)
  hydrogen sulfide + 3 NADP(+) + 3 H2O = sulfite + 3 NADPH + 4 H(+)
- CysI, Sulfite reductase beta subunit (hemoprotein) (COG0155; EC 1.8.1.2): A8O29_RS05020 (WP_125352083.1, 570 aa)
  hydrogen sulfide + 3 NADP(+) + 3 H2O = sulfite + 3 NADPH + 4 H(+)
- CysE, Serine acetyltransferase (COG1045; EC 2.3.1.30): A8O29_RS01205 (WP_110510305.1, 273 aa), A8O29_RS08015 (WP_125354337.1, 162 aa)
  L-serine + acetyl-CoA = O-acetyl-L-serine + CoA
- CysK, Cysteine synthase (COG0031; EC 2.5.1.47): A8O29_RS06585 (WP_110509075.1, 303 aa), A8O29_RS06610 (WP_110509085.1, 323 aa), A8O29_RS17740 (WP_246316624.1, 349 aa)
  O-acetyl-L-serine + hydrogen sulfide = L-cysteine + acetate
Not found in this genome: MET3 (COG2046)
